RNA degradation - Slackia heliotrinireducens
KEGG pathway shi03018
Organism: Slackia heliotrinireducens (Prokaryotes > Bacteria > Actinomycetota > Slackia)
Projected from a reference pathway through KEGG orthologs, so not all of it need apply to this organism.
Class: Genetic Information Processing > Folding, sorting and degradation

The correct processing, quality control and turnover of cellular RNA molecules are critical to many aspects in the expression of genetic information. In eukaryotes, two major pathways of mRNA decay exist and both pathways are initiated by poly(A) shortening of the mRNA. In the 5' to 3' pathway, this is followed by decapping which then permits the 5' to 3' exonucleolytic degradation of transcripts. In the 3' to 5' pathway, the exosome, a large multisubunit complex, plays a key role. The exosome exists in archaeal cells, too. In bacteria, endoribonuclease E, a key enzyme involved in RNA decay and processing, organizes a protein complex called degradosome. RNase E or R interacts with the phosphate-dependent exoribonuclease polynucleotide phosphorylase, DEAD-box helicases, and additional factors in the RNA-degrading complex.

## Genes
  Shel_19670: enolase [K01689; EC 4.2.1.11]
  Shel_10960: polyribonucleotide nucleotidyltransferase (polynucleotide phosphorylase) [K00962; EC 2.7.7.8]
  Shel_22900: DNA/RNA helicase, superfamily II [K11927; EC 5.6.2.7]
  Shel_09080: VacB/RNase II-like 3'-5' exoribonuclease [K12573; EC 3.1.13.1]
  Shel_06400: ATP-dependent DNA helicase RecQ [K03654; EC 5.6.2.4]
  Shel_23670: transcription termination factor Rho [K03628]
  Shel_10740: metal dependent phosphohydrolase [K18682; EC 3.1.-.-]
  Shel_10660: predicted hydrolase of the metallo-beta-lactamase superfamily [K12574; EC 3.1.-.-]
  Shel_01160: chaperone protein DnaK [K04043]
  Shel_05490: chaperonin GroL [K04077; EC 5.6.1.7]
  Shel_25000: chaperonin GroEL [K04077; EC 5.6.1.7]
  Shel_01710: polyphosphate kinase [K00937; EC 2.7.4.1]
